UDP-N-acetyl-alpha-D-glucosamine biosynthesis in Saccharopolyspora terrae

Class: Nucleotide-sugar biosynthesis. Proteins placed by automatic annotation (unreviewed entries).

Sub-pathway: UDP-N-acetyl-alpha-D-glucosamine from N-acetyl-alpha-D-glucosamine 1-phosphate
Step 1 of 1: UDP-N-acetylglucosamine diphosphorylase (EC 2.7.7.23); glucosamine-1-phosphate N-acetyltransferase (EC 2.3.1.157). Genes: glmU (E1181_27975, A0A4V2Y9K4)
  N-acetyl-alpha-D-glucosamine 1-phosphate + UTP + H(+) = UDP-N-acetyl-alpha-D-glucosamine + diphosphate [RHEA:13509]
  alpha-D-glucosamine 1-phosphate + acetyl-CoA = N-acetyl-alpha-D-glucosamine 1-phosphate + CoA + H(+) [RHEA:13725]
